L-arginine degradation via AST pathway in Ketobacter alkanivorans

Class: Amino-acid degradation. Proteins placed by automatic annotation (unreviewed entries).

Sub-pathway: L-glutamate and succinate from L-arginine
Step 2 of 5: N-succinylarginine dihydrolase (EC 3.5.3.23). Genes: astB (Kalk_09945, A0A2K9LKF3)
  N(2)-succinyl-L-arginine + 2 H2O + 2 H(+) = N(2)-succinyl-L-ornithine + 2 NH4(+) + CO2 [RHEA:19533]
